Organism: Bifidobacterium castoris. Proteins placed by automatic annotation (unreviewed entries).

Other members. Genes: D2E22_0086 (A0A430F9W7)

Pathway: GDP-alpha-D-mannose biosynthesis (nucleotide-sugar biosynthesis) in Bifidobacterium castoris.
